Carbohydrate-active enzymes of one genome, by CAZy family (locus or protein name [GenBank protein]).
Glycoside Hydrolases (GH) in 48 proteins; GlycosylTransferases (GT) in 42 proteins; Carbohydrate Esterases (CE) in 5 proteins; Carbohydrate-Binding Modules (CBM) in 8 proteins

GH1 (4): CEQ27_16935 [AVL31784.1]; CEQ27_02870 [AVL29277.1]; CEQ27_11330 [AVL30797.1]; CEQ27_10265 [AVL33888.1]
GH2 (3): CEQ27_23050 (LacZ) [AVL32847.1]; CEQ27_03590 [AVL29410.1]; CEQ27_12905 [AVL31065.1]
GH3 (2): CEQ27_28235 [AVL33772.1]; CEQ27_07225 [AVL30052.1]
GH4 (2): CEQ27_04490 [AVL29577.1]; CEQ27_19135 [AVL32171.1]
GH8 (1): CEQ27_15425 [AVL31525.1]
GH13 (3): CEQ27_01850 [AVL29087.1]; CEQ27_20070 (TreC) [AVL32324.1]; CEQ27_05900 [AVL29833.1]
GH23 (4): CEQ27_00825 [AVL28916.1]; CEQ27_21045 [AVL32488.1]; CEQ27_11700 [AVL30862.1]; CEQ27_09550 [AVL30480.1]
GH23+CBM50+CBM50 (1): CEQ27_22200 [AVL32697.1]
GH24 (5): CEQ27_25405 [AVL33268.1]; CEQ27_01355 [AVL29001.1]; CEQ27_27055 [AVL33569.1]; CEQ27_05390 [AVL29743.1]; CEQ27_03205 [AVL29336.1]
GH25 (1): CEQ27_07070 [AVL30022.1]
GH31 (1): CEQ27_16180 [AVL31663.1]
GH32 (1): CEQ27_08555 [AVL30300.1]
GH37 (2): CEQ27_00845 (TreA) [AVL28920.1]; CEQ27_15355 (TreF) [AVL31513.1]
GH38 (1): CEQ27_25005 [AVL33202.1]
GH63 (1): CEQ27_12925 [AVL31069.1]
GH65 (1): CEQ27_01885 [AVL29094.1]
GH73 (1): CEQ27_28105 (FlgJ) [AVL33746.1]
GH77 (1): CEQ27_14660 [AVL31383.1]
GH102 (1): CEQ27_10815 [AVL30705.1]
GH103 (1): CEQ27_10190 [AVL30589.1]
GH186 (2): CEQ27_27940 (MdoG) [AVL34026.1]; CEQ27_02260 (MdoD) [AVL29167.1]
GHnc (5): CEQ27_00235 [AVL28876.1]; CEQ27_11035 [AVL30742.1]; CEQ27_28600 [AVL34056.1]; CEQ27_15700 [AVL31573.1]; CEQ27_28185 [AVL33762.1]
GT1 (1): CEQ27_27450 [AVL33639.1]
GT2 (9): CEQ27_23135 [AVL32862.1]; CEQ27_07865 [AVL30171.1]; CEQ27_15985 [AVL31625.1]; CEQ27_27945 [AVL33715.1]; CEQ27_27305 (PgaC) [AVL33616.1]; CEQ27_15435 (BcsA) [AVL31527.1]; CEQ27_06720 [AVL29957.1]; CEQ27_06860 [AVL29984.1]; CEQ27_06840 [AVL29980.1]
GT4 (7): CEQ27_06730 [AVL29959.1]; CEQ27_20475 [AVL32394.1]; CEQ27_06850 (WcaC) [AVL29982.1]; CEQ27_06815 (WcaI) [AVL29975.1]; CEQ27_16025 [AVL31633.1]; CEQ27_06785 (WcaL) [AVL29969.1]; CEQ27_16050 [AVL31638.1]
GT5 (1): CEQ27_14740 [AVL31398.1]
GT8 (2): CEQ27_16030 [AVL31634.1]; CEQ27_16040 [AVL31636.1]
GT9 (3): CEQ27_16055 [AVL31639.1]; CEQ27_16015 [AVL31631.1]; CEQ27_16010 [AVL31630.1]
GT19 (1): CEQ27_22040 [AVL32673.1]
GT20 (1): CEQ27_05730 [AVL29804.1]
GT26 (1): CEQ27_17335 [AVL31853.1]
GT28 (1): CEQ27_21560 (MurG) [AVL32581.1]
GT30 (1): CEQ27_16060 [AVL31640.1]
GT35 (2): CEQ27_14665 [AVL31384.1]; CEQ27_14735 [AVL31397.1]
GT51 (4): CEQ27_21870 (MrcB) [AVL32640.1]; CEQ27_09350 [AVL30441.1]; CEQ27_14530 [AVL31361.1]; CEQ27_13615 [AVL31193.1]
GT56 (1): CEQ27_17325 [AVL31851.1]
GT83 (1): CEQ27_07880 [AVL30174.1]
GT100 (1): CEQ27_06740 [AVL29961.1]
GT119 (2): CEQ27_24515 [AVL33120.1]; CEQ27_21555 [AVL32580.1]
GT120 (1): CEQ27_17330 [AVL31852.1]
GT121 (1): CEQ27_16020 [AVL31632.1]
GT122 (1): CEQ27_06735 [AVL29960.1]
CE4+GH153 (1): CEQ27_27310 [AVL33617.1]
CE8 (1): CEQ27_25230 [AVL33237.1]
CE9 (2): CEQ27_13245 (NagA) [AVL31124.1]; CEQ27_24725 [AVL33153.1]
CE11 (1): CEQ27_21590 (LpxC) [AVL32587.1]
CBM34+GH13 (1): CEQ27_23340 [AVL32900.1]
CBM48+GH13 (2): CEQ27_14755 [AVL31401.1]; CEQ27_14750 [AVL31400.1]
CBM50 (4): CEQ27_11140 [AVL30759.1]; CEQ27_05165 [AVL29704.1]; CEQ27_10440 [AVL30636.1]; CEQ27_10015 [AVL30559.1]

The entry described above is Escherichia coli O104:H4 FDAARGOS_349.